A KEGG organism pathway
Organism: Flaviramulus sp. BrNp1-15 (Prokaryotes > Bacteria > Bacteroidota > Flaviramulus)
Genes are placed on KEGG's reference pathway by orthology. The organism may not use every step.

Reaction sequence 1:
(1) Phosphoenolpyruvate + CO2 => Oxaloacetate. Orthophosphate + Oxaloacetate <=> H2O + Phosphoenolpyruvate + CO2 (R00345, EC 4.1.1.31). Catalysed by phosphoenolpyruvate carboxylase: MBM09_00785.
(2) Oxaloacetate => (S)-Malate. (S)-Malate + NAD+ <=> Oxaloacetate + NADH + H+ (R00342, EC 1.1.1.37). Catalysed by malate dehydrogenase: mdh (MBM09_04740).

Reaction sequence 2:
(1) (S)-Malate <=> Pyruvate + CO2. (S)-Malate + NADP+ <=> Pyruvate + CO2 + NADPH + H+ (R00216, EC 1.1.1.40). Catalysed by malate dehydrogenase (oxaloacetate-decarboxylating)(NADP+): MBM09_00200.
(2) Pyruvate => Phosphoenolpyruvate. ATP + Pyruvate + Orthophosphate <=> AMP + Phosphoenolpyruvate + Diphosphate (R00206, EC 2.7.9.1). Catalysed by pyruvate, orthophosphate dikinase: ppdK (MBM09_13325).

Reaction sequence 3 (genes listed for only part of it):
(1) CO2 + D-Ribulose 1,5-bisphosphate => 3-Phospho-D-glycerate. Reaction R00024. No gene is listed for this step.
(2) 3-Phospho-D-glycerate => 3-Phospho-D-glyceroyl phosphate. ATP + 3-Phospho-D-glycerate <=> ADP + 3-Phospho-D-glyceroyl phosphate (R01512, EC 2.7.2.3). Catalysed by phosphoglycerate kinase: MBM09_01855.
(3) 3-Phospho-D-glyceroyl phosphate => D-Glyceraldehyde 3-phosphate. D-Glyceraldehyde 3-phosphate + Orthophosphate + NAD+ <=> 3-Phospho-D-glyceroyl phosphate + NADH + H+ (R01061, EC 1.2.1.12). Catalysed by glyceraldehyde 3-phosphate dehydrogenase (phosphorylating): gap (MBM09_05805), MBM09_06375, gap (MBM09_10895).
(4) D-Glyceraldehyde 3-phosphate <=> Glycerone phosphate (R01015, EC 5.3.1.1). Catalysed by triosephosphate isomerase (TIM): tpiA (MBM09_12915).
(5) D-Glyceraldehyde 3-phosphate + Glycerone phosphate => D-Fructose 1,6-bisphosphate. D-Fructose 1,6-bisphosphate <=> Glycerone phosphate + D-Glyceraldehyde 3-phosphate (R01068, EC 4.1.2.13). Catalysed by fructose-bisphosphate aldolase, class II: fbaA (MBM09_05410).
(6) D-Fructose 1,6-bisphosphate => D-Fructose 6-phosphate. D-Fructose 1,6-bisphosphate + H2O <=> D-Fructose 6-phosphate + Orthophosphate (R00762, EC 3.1.3.11). Catalysed by fructose-1,6-bisphosphatase I: fbp (MBM09_00835).
(7) D-Fructose 6-phosphate + D-Glyceraldehyde 3-phosphate <=> D-Erythrose 4-phosphate + D-Xylulose 5-phosphate (R01067, EC 2.2.1.1). Catalysed by transketolase: MBM09_03795.
(8) D-Erythrose 4-phosphate + Glycerone phosphate => Sedoheptulose 1,7-bisphosphate. Sedoheptulose 1,7-bisphosphate <=> Glycerone phosphate + D-Erythrose 4-phosphate (R01829, EC 4.1.2.13). Catalysed by fructose-bisphosphate aldolase, class II: fbaA.
(9) From the product of step 7: D-Erythrose 4-phosphate + D-Fructose 6-phosphate => Sedoheptulose 7-phosphate + D-Glyceraldehyde 3-phosphate. Sedoheptulose 7-phosphate + D-Glyceraldehyde 3-phosphate <=> D-Erythrose 4-phosphate + D-Fructose 6-phosphate (R08575, EC 2.2.1.2). Catalysed by transaldolase: fsa (MBM09_03800).
(10) From the product of step 8: Sedoheptulose 1,7-bisphosphate => Sedoheptulose 7-phosphate. Reaction R01845. No gene is listed for this step.
(11) Sedoheptulose 7-phosphate + D-Glyceraldehyde 3-phosphate <=> D-Ribose 5-phosphate + D-Xylulose 5-phosphate (R01641, EC 2.2.1.1). Catalysed by transketolase: MBM09_03795.
(12) D-Ribose 5-phosphate <=> D-Ribulose 5-phosphate (R01056, EC 5.3.1.6). Catalysed by ribose 5-phosphate isomerase B: MBM09_01740.
(13) From the product of step 11: D-Xylulose 5-phosphate => D-Ribulose 5-phosphate. D-Ribulose 5-phosphate <=> D-Xylulose 5-phosphate (R01529, EC 5.1.3.1). Catalysed by ribulose-phosphate 3-epimerase: rpe (MBM09_05370).
(14) D-Ribulose 5-phosphate => D-Ribulose 1,5-bisphosphate. Reaction R01523. No gene is listed for this step.

Further reactions:
  Oxaloacetate => Phosphoenolpyruvate. ATP + Oxaloacetate <=> ADP + Phosphoenolpyruvate + CO2 (R00341, EC 4.1.1.49). Catalysed by phosphoenolpyruvate carboxykinase (ATP): pckA (MBM09_03435), pckA (MBM09_07070).

The pathway described above: Carbon fixation in photosynthetic organisms - Flaviramulus sp. BrNp1-15
KEGG pathway sabu00710
Class: Metabolism > Energy metabolism

Modules complete in this genome:
  CAM (Crassulacean acid metabolism), dark (M00168)
  CAM (Crassulacean acid metabolism), light (M00169)
